Carnitine biosynthesis in Aspergillus transmontanensis

Class: Amine and polyamine biosynthesis. Proteins placed by automatic annotation (unreviewed entries).

Other members. Genes: BDV41DRAFT_588335 (A0A5N6VX45)
